# Cytoskeleton organisation > actin and tubulin folding

Organism: Eragrostis curvula
Source: MapMan bin assignment (PLAZA 5.0)

Cytoskeleton organisation > actin and tubulin folding > CCT chaperonin folding complex (17):
EJB05_05475, EJB05_05934, EJB05_10124, EJB05_10149, EJB05_15786, EJB05_21847, EJB05_33913, EJB05_33922, EJB05_34263, EJB05_41152, EJB05_42030, EJB05_43751, EJB05_46235, EJB05_52568, EJB05_53120, EJB05_53390, EJB05_57574

Cytoskeleton organisation > actin and tubulin folding > Prefoldin co-chaperone complex (8):
EJB05_01061, EJB05_05586, EJB05_21746, EJB05_21899, EJB05_25026, EJB05_27359, EJB05_55801, EJB05_55811

Cytoskeleton organisation > actin and tubulin folding > post-CCT Tubulin folding pathway (8):
EJB05_00959, EJB05_05261, EJB05_19215, EJB05_23765, EJB05_34510, EJB05_40309, EJB05_48394, EJB05_53477

Identifier: 20.3
Parent bin: Cytoskeleton organisation
Child terms with annotated genes: Cytoskeleton organisation > actin and tubulin folding > CCT chaperonin folding complex (17); Cytoskeleton organisation > actin and tubulin folding > Prefoldin co-chaperone complex (8); Cytoskeleton organisation > actin and tubulin folding > post-CCT Tubulin folding pathway (8)
